A KEGG organism pathway
Organism: Acinetobacter johnsonii (Prokaryotes > Bacteria > other Gammaproteobacteria > Acinetobacter)
Derived from the reference map by orthology, which does not show that the pathway is active here.

[Reactions]
- 1D-myo-Inositol 3-phosphate => myo-Inositol. 1D-myo-Inositol 3-phosphate + H2O <=> myo-Inositol + Orthophosphate (R01187, EC 3.1.3.25). Catalysed by myo-inositol-1(or 4)-monophosphatase: RZ95_01850.
- Inositol 1-phosphate => myo-Inositol. Inositol 1-phosphate + H2O <=> myo-Inositol + Orthophosphate (R01185, EC 3.1.3.25). Catalysed by myo-inositol-1(or 4)-monophosphatase: RZ95_01850.
- Glycerone phosphate => D-Glyceraldehyde 3-phosphate. D-Glyceraldehyde 3-phosphate <=> Glycerone phosphate (R01015, EC 5.3.1.1). Catalysed by triosephosphate isomerase (TIM): RZ95_15335.
- myo-Inositol 4-phosphate => myo-Inositol. myo-Inositol 4-phosphate + H2O <=> myo-Inositol + Orthophosphate (R01186, EC 3.1.3.25). Catalysed by myo-inositol-1(or 4)-monophosphatase: RZ95_01850.
- Phytic acid => D-myo-Inositol 1,2,4,5,6-pentakisphosphate. Phytic acid + H2O <=> D-myo-Inositol 1,2,4,5,6-pentakisphosphate + Orthophosphate (R03371, EC 3.1.3.8). Catalysed by 3-phytase: RZ95_11475.

The pathway described above: Inositol phosphate metabolism - Acinetobacter johnsonii
KEGG pathway ajo00562
Class: Metabolism > Carbohydrate metabolism
